Organism: Scheffersomyces stipitis CBS 6054. Proteins placed by automatic annotation (unreviewed entries).

Member: alcohol oxidase (EC 1.1.3.13). Genes: FAO2 (PICST_32359, A3LW61), FAO1 (PICST_90828, A3LYX9)
  a primary alcohol + O2 = an aldehyde + H2O2 [RHEA:19829]

Pathway: methane degradation (energy metabolism) in Scheffersomyces stipitis CBS 6054.
